Pathway: Fatty acid biosynthesis - Gimesia maris
KEGG pathway gmr00061
Organism: Gimesia maris (Prokaryotes > Bacteria > Planctomycetota > Gimesia)
The steps and any description are KEGG's general ones. This genome's genes are matched to them by orthology.
Class: Metabolism > Lipid metabolism

Fatty acid biosynthesis, elongation (module M00083, complete in this genome)
1) Acetyl-[acyl-carrier protein] + Malonyl-[acyl-carrier protein] => Acetoacetyl-[acp]. Acetyl-[acyl-carrier protein] + Malonyl-[acyl-carrier protein] <=> Acetoacetyl-[acp] + CO2 + Acyl-carrier protein (R04355, EC 2.3.1.179). Catalysed by 3-oxoacyl-[acyl-carrier-protein] synthase II: fabF_1 (GmarT_12330), fabF_2 (GmarT_12340), fabF_3 (GmarT_25040), fabF_4 (GmarT_31480), fabF_5 (GmarT_38620), fabF_6 (GmarT_54730).
2) Acetoacetyl-[acp] <=> (3R)-3-Hydroxybutanoyl-[acyl-carrier protein]. (3R)-3-Hydroxybutanoyl-[acyl-carrier protein] + NADP+ <=> Acetoacetyl-[acp] + NADPH + H+ (R04533, EC 1.1.1.100). Catalysed by 3-oxoacyl-[acyl-carrier protein] reductase: fabG_1 (GmarT_00200), fabG_2 (GmarT_01190), fabG_3 (GmarT_13340), fabG_5 (GmarT_21850), fabG_9 (GmarT_46580), fabG_11 (GmarT_54700), ycdF_1 (GmarT_55620).
3) (3R)-3-Hydroxybutanoyl-[acyl-carrier protein] <=> But-2-enoyl-[acyl-carrier protein]. (3R)-3-Hydroxybutanoyl-[acyl-carrier protein] <=> But-2-enoyl-[acyl-carrier protein] + H2O (R04428, EC 4.2.1.59). Catalysed by 3-hydroxyacyl-[acyl-carrier-protein] dehydratase: fabZ_1 (GmarT_03250), fabZ_2 (GmarT_38580), fabZ_3 (GmarT_54690), fabZ_4 (GmarT_54720).
4) But-2-enoyl-[acyl-carrier protein] <=> Butyryl-[acp]. Butyryl-[acp] + NAD+ <=> But-2-enoyl-[acyl-carrier protein] + NADH + H+ (R04429, EC 1.3.1.9). Catalysed by enoyl-[acyl-carrier protein] reductase I: fabI_1 (GmarT_25160), fabI_2 (GmarT_47590). Alternatively: Butyryl-[acp] + NADP+ <=> But-2-enoyl-[acyl-carrier protein] + NADPH + H+ (R04430, EC 1.3.1.10). Catalysed by enoyl-[acyl-carrier protein] reductase I: fabI_1, fabI_2.
5) Butyryl-[acp] + Malonyl-[acyl-carrier protein] => 3-Oxohexanoyl-[acp]. Butyryl-[acp] + Malonyl-[acyl-carrier protein] <=> 3-Oxohexanoyl-[acp] + CO2 + Acyl-carrier protein (R04952, EC 2.3.1.179). Catalysed by 3-oxoacyl-[acyl-carrier-protein] synthase II: fabF_1, fabF_2, fabF_3, fabF_4, fabF_5, fabF_6.
6) 3-Oxohexanoyl-[acp] <=> (3R)-3-Hydroxyhexanoyl-[acyl-carrier protein]. (3R)-3-Hydroxyhexanoyl-[acyl-carrier protein] + NADP+ <=> 3-Oxohexanoyl-[acp] + NADPH + H+ (R04953, EC 1.1.1.100). Catalysed by 3-oxoacyl-[acyl-carrier protein] reductase: fabG_1, fabG_2, fabG_3, fabG_5, fabG_9, fabG_11, ycdF_1.
7) (3R)-3-Hydroxyhexanoyl-[acyl-carrier protein] <=> trans-Hex-2-enoyl-[acp]. (3R)-3-Hydroxyhexanoyl-[acyl-carrier protein] <=> trans-Hex-2-enoyl-[acp] + H2O (R04954, EC 4.2.1.59). Catalysed by 3-hydroxyacyl-[acyl-carrier-protein] dehydratase: fabZ_1, fabZ_2, fabZ_3, fabZ_4.
8) trans-Hex-2-enoyl-[acp] <=> Hexanoyl-[acp]. Hexanoyl-[acp] + NAD+ <=> trans-Hex-2-enoyl-[acp] + NADH + H+ (R04955, EC 1.3.1.9). Catalysed by enoyl-[acyl-carrier protein] reductase I: fabI_1, fabI_2. Alternatively: Hexanoyl-[acp] + NADP+ <=> trans-Hex-2-enoyl-[acp] + NADPH + H+ (R04956, EC 1.3.1.10). Catalysed by enoyl-[acyl-carrier protein] reductase I: fabI_1, fabI_2.
9) Hexanoyl-[acp] + Malonyl-[acyl-carrier protein] => 3-Oxooctanoyl-[acp]. Hexanoyl-[acp] + Malonyl-[acyl-carrier protein] <=> 3-Oxooctanoyl-[acp] + CO2 + Acyl-carrier protein (R04957, EC 2.3.1.179). Catalysed by 3-oxoacyl-[acyl-carrier-protein] synthase II: fabF_1, fabF_2, fabF_3, fabF_4, fabF_5, fabF_6.
10) 3-Oxooctanoyl-[acp] <=> (3R)-3-Hydroxyoctanoyl-[acyl-carrier protein]. (3R)-3-Hydroxyoctanoyl-[acyl-carrier protein] + NADP+ <=> 3-Oxooctanoyl-[acp] + NADPH + H+ (R04536, EC 1.1.1.100). Catalysed by 3-oxoacyl-[acyl-carrier protein] reductase: fabG_1, fabG_2, fabG_3, fabG_5, fabG_9, fabG_11, ycdF_1.
11) (3R)-3-Hydroxyoctanoyl-[acyl-carrier protein] <=> trans-Oct-2-enoyl-[acp]. (3R)-3-Hydroxyoctanoyl-[acyl-carrier protein] <=> trans-Oct-2-enoyl-[acp] + H2O (R04537, EC 4.2.1.59). Catalysed by 3-hydroxyacyl-[acyl-carrier-protein] dehydratase: fabZ_1, fabZ_2, fabZ_3, fabZ_4.
12) trans-Oct-2-enoyl-[acp] <=> Octanoyl-[acp]. Octanoyl-[acp] + NAD+ <=> trans-Oct-2-enoyl-[acp] + NADH + H+ (R04958, EC 1.3.1.9). Catalysed by enoyl-[acyl-carrier protein] reductase I: fabI_1, fabI_2. Alternatively: Octanoyl-[acp] + NADP+ <=> trans-Oct-2-enoyl-[acp] + NADPH + H+ (R04959, EC 1.3.1.10). Catalysed by enoyl-[acyl-carrier protein] reductase I: fabI_1, fabI_2.
13) Octanoyl-[acp] + Malonyl-[acyl-carrier protein] => 3-Oxodecanoyl-[acp]. Octanoyl-[acp] + Malonyl-[acyl-carrier protein] <=> 3-Oxodecanoyl-[acp] + CO2 + Acyl-carrier protein (R04960, EC 2.3.1.179). Catalysed by 3-oxoacyl-[acyl-carrier-protein] synthase II: fabF_1, fabF_2, fabF_3, fabF_4, fabF_5, fabF_6.
14) 3-Oxodecanoyl-[acp] <=> (3R)-3-Hydroxydecanoyl-[acyl-carrier protein]. (3R)-3-Hydroxydecanoyl-[acyl-carrier protein] + NADP+ <=> 3-Oxodecanoyl-[acp] + NADPH (R04534, EC 1.1.1.100). Catalysed by 3-oxoacyl-[acyl-carrier protein] reductase: fabG_1, fabG_2, fabG_3, fabG_5, fabG_9, fabG_11, ycdF_1.
15) (3R)-3-Hydroxydecanoyl-[acyl-carrier protein] <=> trans-Dec-2-enoyl-[acp]. (3R)-3-Hydroxydecanoyl-[acyl-carrier protein] <=> trans-Dec-2-enoyl-[acp] + H2O (R04535, EC 4.2.1.59). Catalysed by 3-hydroxyacyl-[acyl-carrier-protein] dehydratase: fabZ_1, fabZ_2, fabZ_3, fabZ_4.
16) trans-Dec-2-enoyl-[acp] <=> Decanoyl-[acp]. Decanoyl-[acp] + NAD+ <=> trans-Dec-2-enoyl-[acp] + NADH + H+ (R04961, EC 1.3.1.9). Catalysed by enoyl-[acyl-carrier protein] reductase I: fabI_1, fabI_2. Alternatively: Decanoyl-[acp] + NADP+ <=> trans-Dec-2-enoyl-[acp] + NADPH + H+ (R04962, EC 1.3.1.10). Catalysed by enoyl-[acyl-carrier protein] reductase I: fabI_1, fabI_2.
17) Decanoyl-[acp] + Malonyl-[acyl-carrier protein] => 3-Oxododecanoyl-[acp]. Decanoyl-[acp] + Malonyl-[acyl-carrier protein] <=> 3-Oxododecanoyl-[acp] + CO2 + Acyl-carrier protein (R04963, EC 2.3.1.179). Catalysed by 3-oxoacyl-[acyl-carrier-protein] synthase II: fabF_1, fabF_2, fabF_3, fabF_4, fabF_5, fabF_6.
18) 3-Oxododecanoyl-[acp] <=> (3R)-3-Hydroxydodecanoyl-[acyl-carrier protein]. (3R)-3-Hydroxydodecanoyl-[acyl-carrier protein] + NADP+ <=> 3-Oxododecanoyl-[acp] + NADPH + H+ (R04964, EC 1.1.1.100). Catalysed by 3-oxoacyl-[acyl-carrier protein] reductase: fabG_1, fabG_2, fabG_3, fabG_5, fabG_9, fabG_11, ycdF_1.
19) (3R)-3-Hydroxydodecanoyl-[acyl-carrier protein] <=> trans-Dodec-2-enoyl-[acp]. (3R)-3-Hydroxydodecanoyl-[acyl-carrier protein] <=> trans-Dodec-2-enoyl-[acp] + H2O (R04965, EC 4.2.1.59). Catalysed by 3-hydroxyacyl-[acyl-carrier-protein] dehydratase: fabZ_1, fabZ_2, fabZ_3, fabZ_4.
20) trans-Dodec-2-enoyl-[acp] <=> Dodecanoyl-[acyl-carrier protein]. Dodecanoyl-[acyl-carrier protein] + NAD+ <=> trans-Dodec-2-enoyl-[acp] + NADH + H+ (R04724, EC 1.3.1.9). Catalysed by enoyl-[acyl-carrier protein] reductase I: fabI_1, fabI_2. Alternatively: Dodecanoyl-[acyl-carrier protein] + NADP+ <=> trans-Dodec-2-enoyl-[acp] + NADPH + H+ (R04725, EC 1.3.1.10). Catalysed by enoyl-[acyl-carrier protein] reductase I: fabI_1, fabI_2.
21) Dodecanoyl-[acyl-carrier protein] + Malonyl-[acyl-carrier protein] => 3-Oxotetradecanoyl-[acp]. Dodecanoyl-[acyl-carrier protein] + Malonyl-[acyl-carrier protein] <=> 3-Oxotetradecanoyl-[acp] + CO2 + Acyl-carrier protein (R04726, EC 2.3.1.179). Catalysed by 3-oxoacyl-[acyl-carrier-protein] synthase II: fabF_1, fabF_2, fabF_3, fabF_4, fabF_5, fabF_6.
22) 3-Oxotetradecanoyl-[acp] <=> (3R)-3-Hydroxytetradecanoyl-[acyl-carrier protein]. (3R)-3-Hydroxytetradecanoyl-[acyl-carrier protein] + NADP+ <=> 3-Oxotetradecanoyl-[acp] + NADPH + H+ (R04566, EC 1.1.1.100). Catalysed by 3-oxoacyl-[acyl-carrier protein] reductase: fabG_1, fabG_2, fabG_3, fabG_5, fabG_9, fabG_11, ycdF_1.
23) (3R)-3-Hydroxytetradecanoyl-[acyl-carrier protein] <=> trans-Tetradec-2-enoyl-[acp]. (3R)-3-Hydroxytetradecanoyl-[acyl-carrier protein] <=> trans-Tetradec-2-enoyl-[acp] + H2O (R04568, EC 4.2.1.59). Catalysed by 3-hydroxyacyl-[acyl-carrier-protein] dehydratase: fabZ_1, fabZ_2, fabZ_3, fabZ_4.
24) trans-Tetradec-2-enoyl-[acp] <=> Tetradecanoyl-[acp]. Tetradecanoyl-[acp] + NAD+ <=> trans-Tetradec-2-enoyl-[acp] + NADH + H+ (R04966, EC 1.3.1.9). Catalysed by enoyl-[acyl-carrier protein] reductase I: fabI_1, fabI_2. Alternatively: Tetradecanoyl-[acp] + NADP+ <=> trans-Tetradec-2-enoyl-[acp] + NADPH + H+ (R04967, EC 1.3.1.10). Catalysed by enoyl-[acyl-carrier protein] reductase I: fabI_1, fabI_2.
25) Tetradecanoyl-[acp] + Malonyl-[acyl-carrier protein] => 3-Oxohexadecanoyl-[acp]. Tetradecanoyl-[acp] + Malonyl-[acyl-carrier protein] <=> 3-Oxohexadecanoyl-[acp] + CO2 + Acyl-carrier protein (R04968, EC 2.3.1.179). Catalysed by 3-oxoacyl-[acyl-carrier-protein] synthase II: fabF_1, fabF_2, fabF_3, fabF_4, fabF_5, fabF_6.
26) 3-Oxohexadecanoyl-[acp] <=> (3R)-3-Hydroxypalmitoyl-[acyl-carrier protein]. (3R)-3-Hydroxypalmitoyl-[acyl-carrier protein] + NADP+ <=> 3-Oxohexadecanoyl-[acp] + NADPH + H+ (R04543, EC 1.1.1.100). Catalysed by 3-oxoacyl-[acyl-carrier protein] reductase: fabG_1, fabG_2, fabG_3, fabG_5, fabG_9, fabG_11, ycdF_1.
27) (3R)-3-Hydroxypalmitoyl-[acyl-carrier protein] <=> trans-Hexadec-2-enoyl-[acp]. (3R)-3-Hydroxypalmitoyl-[acyl-carrier protein] <=> trans-Hexadec-2-enoyl-[acp] + H2O (R04544, EC 4.2.1.59). Catalysed by 3-hydroxyacyl-[acyl-carrier-protein] dehydratase: fabZ_1, fabZ_2, fabZ_3, fabZ_4.
28) trans-Hexadec-2-enoyl-[acp] <=> Hexadecanoyl-[acp]. Hexadecanoyl-[acp] + NAD+ <=> trans-Hexadec-2-enoyl-[acp] + NADH + H+ (R04969, EC 1.3.1.9). Catalysed by enoyl-[acyl-carrier protein] reductase I: fabI_1, fabI_2. Alternatively: Hexadecanoyl-[acp] + NADP+ <=> trans-Hexadec-2-enoyl-[acp] + NADPH + H+ (R04970, EC 1.3.1.10). Catalysed by enoyl-[acyl-carrier protein] reductase I: fabI_1, fabI_2.

Fatty acid biosynthesis, initiation (module M00082, complete in this genome)
1) Acetyl-CoA <=> Malonyl-CoA. ATP + Acetyl-CoA + HCO3- <=> ADP + Orthophosphate + Malonyl-CoA (R00742, EC 6.4.1.2). Catalysed by acetyl-CoA carboxylase, biotin carboxylase subunit: accC (GmarT_03480); acetyl-CoA carboxylase carboxyl transferase subunit alpha: accA (GmarT_21740); acetyl-CoA carboxylase carboxyl transferase subunit beta: accD (GmarT_25270); acetyl-CoA carboxylase biotin carboxyl carrier protein: accB (GmarT_03470).
2) Malonyl-CoA => Malonyl-[acyl-carrier protein]. Malonyl-CoA + Acyl-carrier protein <=> CoA + Malonyl-[acyl-carrier protein] (R01626, EC 2.3.1.39). Catalysed by [acyl-carrier-protein] S-malonyltransferase: fabD (GmarT_12310).
3) From the substrate of step 1: Acetyl-CoA => Acetyl-[acyl-carrier protein]. Reaction R01624. No gene is listed for this step.
4) Acetyl-[acyl-carrier protein] + Malonyl-[acyl-carrier protein] => Acetoacetyl-[acp]. Reaction R04355 (fabF_1, fabF_2, fabF_3, fabF_4, fabF_5, fabF_6), as in step 1 of module M00083.
- Alternative to steps 3-4: Acetyl-CoA + Malonyl-[acyl-carrier protein] => Acetoacetyl-[acp]. Acetyl-CoA + Malonyl-[acyl-carrier protein] <=> Acetoacetyl-[acp] + CoA + CO2 (R10707, EC 2.3.1.180). Catalysed by 3-oxoacyl-[acyl-carrier-protein] synthase III: fabH_2 (GmarT_20770), fabH_3 (GmarT_37470), fabH_4 (GmarT_56460).

Further reactions
- Hexadecanoic acid => Palmitoyl-CoA. ATP + Hexadecanoic acid + CoA <=> AMP + Palmitoyl-CoA + Diphosphate (R01280, EC 6.2.1.3). Catalysed by long-chain-fatty-acid---CoA ligase: lcfB (GmarT_47690).
- Acyl-[acyl-carrier protein] + Malonyl-[acyl-carrier protein] => 3-Oxoacyl-[acyl-carrier protein]. Acyl-[acyl-carrier protein] + Malonyl-[acyl-carrier protein] <=> 3-Oxoacyl-[acyl-carrier protein] + CO2 + Acyl-carrier protein (R02768, EC 2.3.1.179). Catalysed by 3-oxoacyl-[acyl-carrier-protein] synthase II: fabF_1, fabF_2, fabF_3, fabF_4, fabF_5, fabF_6.
- 3-Oxoacyl-[acyl-carrier protein] <=> (3R)-3-Hydroxyacyl-[acyl-carrier protein]. (3R)-3-Hydroxyacyl-[acyl-carrier protein] + NADP+ <=> 3-Oxoacyl-[acyl-carrier protein] + NADPH + H+ (R02767, EC 1.1.1.100). Catalysed by 3-oxoacyl-[acyl-carrier protein] reductase: fabG_1, fabG_2, fabG_3, fabG_5, fabG_9, fabG_11, ycdF_1.
- (3R)-3-Hydroxyacyl-[acyl-carrier protein] <=> trans-2,3-Dehydroacyl-[acyl-carrier protein]. (3R)-3-Hydroxyacyl-[acyl-carrier protein] <=> trans-2,3-Dehydroacyl-[acyl-carrier protein] + H2O (R10208, EC 4.2.1.59). Catalysed by 3-hydroxyacyl-[acyl-carrier-protein] dehydratase: fabZ_1, fabZ_2, fabZ_3, fabZ_4.
- trans-2,3-Dehydroacyl-[acyl-carrier protein] <=> Acyl-[acyl-carrier protein]. Acyl-[acyl-carrier protein] + NAD+ <=> trans-2,3-Dehydroacyl-[acyl-carrier protein] + NADH + H+ (R01403, EC 1.3.1.9). Catalysed by enoyl-[acyl-carrier protein] reductase I: fabI_1, fabI_2.
- trans-2,3-Dehydroacyl-[acyl-carrier protein] <=> Acyl-[acyl-carrier protein]. Acyl-[acyl-carrier protein] + NADP+ <=> trans-2,3-Dehydroacyl-[acyl-carrier protein] + NADPH + H+ (R01404, EC 1.3.1.10). Catalysed by enoyl-[acyl-carrier protein] reductase I: fabI_1, fabI_2.
- Hexadecanoyl-[acp] + Malonyl-[acyl-carrier protein] => 3-Oxostearoyl-[acp]. Hexadecanoyl-[acp] + Malonyl-[acyl-carrier protein] <=> 3-Oxostearoyl-[acp] + Acyl-carrier protein + CO2 (R07762, EC 2.3.1.179). Catalysed by 3-oxoacyl-[acyl-carrier-protein] synthase II: fabF_1, fabF_2, fabF_3, fabF_4, fabF_5, fabF_6.
- 3-Oxostearoyl-[acp] <=> (3R)-3-Hydroxyoctadecanoyl-[acyl-carrier protein]. 3-Oxostearoyl-[acp] + NADPH + H+ <=> (3R)-3-Hydroxyoctadecanoyl-[acyl-carrier protein] + NADP+ (R07763, EC 1.1.1.100). Catalysed by 3-oxoacyl-[acyl-carrier protein] reductase: fabG_1, fabG_2, fabG_3, fabG_5, fabG_9, fabG_11, ycdF_1.
- (3R)-3-Hydroxyoctadecanoyl-[acyl-carrier protein] <=> (2E)-Octadecenoyl-[acp]. (3R)-3-Hydroxyoctadecanoyl-[acyl-carrier protein] <=> (2E)-Octadecenoyl-[acp] + H2O (R07764, EC 2.3.1.-, 4.2.1.-). Catalysed by 3-hydroxyacyl-[acyl-carrier-protein] dehydratase: fabZ_1, fabZ_2, fabZ_3, fabZ_4.
- (2E)-Octadecenoyl-[acp] <=> Octadecanoyl-[acyl-carrier protein]. (2E)-Octadecenoyl-[acp] + NADH + H+ <=> Octadecanoyl-[acyl-carrier protein] + NAD+ (R07765, EC 1.3.1.9). Catalysed by enoyl-[acyl-carrier protein] reductase I: fabI_1, fabI_2.
- Long-chain fatty acid => Long-chain acyl-CoA. ATP + Long-chain fatty acid + CoA <=> AMP + Diphosphate + Long-chain acyl-CoA (R00390, EC 6.2.1.3). Catalysed by long-chain-fatty-acid---CoA ligase: lcfB.

Other genes on the map
- acpP_1 (GmarT_12320): Acyl carrier protein [K02078]
- GmarT_38610: acyl carrier protein [K02078]
- acpP_3 (GmarT_54710): Acyl carrier protein [K02078]

Modules complete in this genome
- beta-Oxidation, acyl-CoA synthesis (M00086)
- Fatty acid biosynthesis, initiation (M00082)
- Fatty acid biosynthesis, elongation (M00083)
